Pyruvate fermentation to lactate in Papillibacter cinnamivorans DSM 12816

Class: Fermentation. Proteins placed by automatic annotation (unreviewed entries).

Sub-pathway: (S)-lactate from pyruvate
Step 1 of 1: L-lactate dehydrogenase (EC 1.1.1.27). Genes: ldh (SAMN02745168_2734, A0A1W2CDG4)
  (S)-lactate + NAD(+) = pyruvate + NADH + H(+) [RHEA:23444]
